Na+-translocating NADH dehydrogenase in Sagittula P11

Genome GCF_002814095.1 (Alphaproteobacteria); 6 of 7 orthologous groups present.

- NqrA, Na+-transporting NADH:ubiquinone oxidoreductase, subunit NqrA (COG1726; EC 7.2.1.1): CDO87_RS20775 (WP_100930548.1, 417 aa)
- NqrB, Na+-transporting NADH:ubiquinone oxidoreductase, subunit NqrB (COG1805; EC 7.2.1.1): CDO87_RS20780 (WP_100930549.1, 260 aa)
- NqrC, Na+-transporting NADH:ubiquinone oxidoreductase, subunit NqrC (COG2869; EC 7.2.1.1): CDO87_RS20785 (WP_100930550.1, 264 aa)
- NqrD, Na+-transporting NADH:ubiquinone oxidoreductase, subunit NqrD (COG1347; EC 7.2.1.1): CDO87_RS20790 (WP_100930551.1, 220 aa)
- NqrE, Na+-transporting NADH:ubiquinone oxidoreductase, subunit NqrE (COG2209; EC 7.2.1.1): CDO87_RS20795 (WP_100930552.1, 204 aa)
- NqrF, Na+-transporting NADH:ubiquinone oxidoreductase, subunit NqrF (COG2871; EC 7.2.1.1): CDO87_RS20800 (WP_100930553.1, 407 aa)
Not found in this genome: NqrM (COG2991)
